Metabolic network seed_Seed190650_1 of Caulobacter vibrioides (strain ATCC 19089 / CIP 103742 / CB 15) (Caulobacter crescentus): one group of reactions.

- L-Glutamate:ammonia ligase (ADP-forming) (rxn00187): ATP + NH4(+) + L-glutamate => ADP + H(+) + L-glutamine + phosphate [cytoplasm]. Genes: peg.1956
- L-glutamate:L-cysteine gamma-ligase (ADP-forming) (rxn00646): ATP + L-cysteine + L-glutamate => ADP + gamma-L-glutamyl-L-cysteine + H(+) + phosphate [cytoplasm]. Genes: peg.3388
- Undecaprenyl-diphospho-N-acetylmuramoyl-(N-acetylglucosamine)- (rxn03406): ATP + NH4(+) + undecaprenyldiphospho-N-acetyl-(N-acetylglucosaminyl)muramoyl-L-alanyl-D-glutamyl-L-lysyl-D-alanyl-D-alanine => ADP + undecaprenyldiphospho-N-acetyl-(N-acetylglucosaminyl)muramoyl-L-alanyl-D-glutaminyl-L-lysyl-D-alanyl-D-alanine + phosphate [cytoplasm]. Genes: peg.1956
- gamma-L-glutamyl-L-cysteine:glycine ligase (ADP-forming) (rxn00351): gamma-L-glutamyl-L-cysteine + ATP + glycine => ADP + H(+) + glutathione + phosphate [cytoplasm]. Genes: peg.140
- (R)-Pantoate:beta-alanine ligase (AMP-forming) (rxn01791): ATP + beta-alanine + (R)-pantoate => diphosphate + AMP + H(+) + (R)-pantothenate [cytoplasm]. Genes: peg.2149
- (R)-4'-Phosphopantothenate:L-cysteine ligase (rxn12512): ATP + (R)-4'-phosphopantothenate + L-cysteine => diphosphate + AMP + H(+) + N-[(R)-4-phosphopantothenoyl]-L-cysteine [cytoplasm]. Genes: peg.3686
- Urea:carbon-dioxide ligase (ADP-forming) (rxn00560): hydrogencarbonate + urea + ATP => urea-1-carboxylate + ADP + H(+) + phosphate [cytoplasm]. Genes: peg.1817
- 2-(Formamido)-N1-(5-phosphoribosyl)acetamidine cyclo-ligase (ADP-forming) (rxn02937): 5-amino-1-(5-phospho-beta-D-ribosyl)imidazole + ADP + H(+) + phosphate <=> 2-formamido-N(1)-(5-O-phospho-beta-D-ribosyl)acetamidine + ATP [cytoplasm]. Genes: peg.1691
- 10-Formyltetrahydrofolate:L-glutamate ligase (ADP-forming) (rxn01210): (6R)-10-formyltetrahydrofolate + ATP + 2 H(+) + L-glutamate => ADP + (6R)-10-Formyltetrahydropteroyldiglutamate + phosphate [cytoplasm]. Genes: peg.3515
- 7,8-dihydropteroate:L-glutamate ligase (ADP-forming) (rxn01603): ATP + 7,8-dihydropteroate + L-glutamate => ADP + H(+) + 7,8-dihydrofolate + phosphate [cytoplasm]. Genes: peg.3515
- Tetrahydrofolate:L-glutamate gamma-ligase (ADP-forming) (rxn00689): (6S)-5,6,7,8-tetrahydrofolate + ATP + 2 H(+) + L-glutamate => tetrahydrofolyl-poly(glutamic acid) macromolecule + ADP + phosphate [cytoplasm]. Genes: peg.3515
- UDP-N-acetylmuramoyl-L-alanyl-D-glutamyl-meso-2,6-diaminoheptanedioate:D-alanyl-D-alanine ligase(ADP-forming) (rxn03164): D-alanyl-D-alanine + ATP + UDP-N-acetyl-alpha-D-muramoyl-L-alanyl-gamma-D-glutamyl-meso-2,6-diaminopimelate => ADP + UDP-N-acetylmuramoyl-L-alanyl-D-glutamyl-6-carboxy-L-lysyl-D-alanyl- D-alanine + phosphate [cytoplasm]. Genes: peg.2540
- UDP-N-acetylmuramate:L-alanine ligase (ADP-forming) (rxn02286): L-alanine + UDP-N-acetyl-alpha-D-muramate + ATP => ADP + H(+) + UDP-N-acetyl-alpha-D-muramoyl-L-alanine + phosphate [cytoplasm]. Genes: peg.2529
- Undecaprenyl-diphospho-N-acetylmuramoyl-(N-acetylglucosamine)- (rxn03409): ATP + di-trans,octa-cis-undecaprenyl diphospho-[N-acetyl-alpha-D-glucosaminyl-(1->4)]-N-acetyl-alpha-D-muramoyl-L-alanyl-D-glutamyl-meso-2,6-diaminopimeloyl-D-alanyl-D-alanine + NH4(+) => ADP + undecaprenyldiphospho-N-acetyl-(N-acetyl-D-glucosaminyl)muramoyl-L-alanyl-D-glutaminyl-meso-2,6-diaminopimeloyl-D-alanyl-D-alanine + phosphate [cytoplasm]. Genes: peg.1956
- biotin-carboxyl-carrier-protein:carbon-dioxide ligase (ADP-forming) (rxn06672): hydrogencarbonate + ATP + Holo-[carboxylase] <=> ADP + Carboxybiotin-carboxyl-carrier protein + phosphate [cytoplasm]. Genes: peg.1870 and peg.1871 and peg.1923
- 5-Formyltetrahydrofolate cyclo-ligase (ADP-forming) (rxn01653): (6S)-5-formyl-5,6,7,8-tetrahydrofolate + ATP => ADP + (6R)-5,10-methenyltetrahydrofolate + phosphate [cytoplasm]. Genes: peg.3219
- 5'-Phosphoribosylformylglycinamide:L-glutamine amido-ligase (ADP-forming) (rxn03084): N(2)-formyl-N(1)-(5-phospho-beta-D-ribosyl)glycinamide + ATP + L-glutamine + H2O => ADP + 2-formamido-N(1)-(5-O-phospho-beta-D-ribosyl)acetamidine + H(+) + L-glutamate + phosphate [cytoplasm]. Genes: peg.2475 and peg.2480 and peg.2483
- Xanthosine-5'-phosphate:L-glutamine amido-ligase (AMP-forming) (rxn00917): XMP + ATP + L-glutamine + H2O => GMP + diphosphate + AMP + 2 H(+) + L-glutamate [cytoplasm]. Genes: peg.1611
- deamido-NAD+:ammonia ligase (AMP-forming) (rxn00138): deamido-NAD(+) + ATP + NH4(+) => diphosphate + NAD(+) + AMP + H(+) [cytoplasm]. Genes: peg.3593
- (R)-4'-Phosphopantothenate:L-cysteine ligase (rxn09177): CTP + (R)-4'-phosphopantothenate + L-cysteine => CMP + diphosphate + H(+) + N-[(R)-4-phosphopantothenoyl]-L-cysteine [cytoplasm]. Genes: peg.3686
- 5-Phospho-D-ribosylamine:glycine ligase (ADP-forming) (rxn02895): 5-phospho-beta-D-ribosylamine + ATP + glycine => N(1)-(5-phospho-beta-D-ribosyl)glycinamide + ADP + H(+) + phosphate [cytoplasm]. Genes: peg.296
- UTP:ammonia ligase (ADP-forming) (rxn00410): UTP + ATP + NH4(+) <=> CTP + ADP + 2 H(+) + phosphate [cytoplasm]. Genes: peg.1708
- D-alanine:D-alanine ligase (ADP-forming) (rxn00851): 2 D-alanine + ATP => ADP + D-alanyl-D-alanine + H(+) + phosphate [cytoplasm]. Genes: peg.2526
- biotin:CoA ligase (AMP-forming) (rxn00792): biotinyl-5'-AMP + diphosphate => ATP + biotin + H(+) [cytoplasm]. Genes: peg.1923
- UTP:L-glutamine amido-ligase (ADP-forming) (rxn00412): UTP + ATP + L-glutamine + H2O => CTP + ADP + 2 H(+) + L-glutamate + phosphate [cytoplasm]. Genes: peg.1708
- Deamido-NAD+:L-glutamine amido-ligase (AMP-forming) (rxn00190): deamido-NAD(+) + ATP + L-glutamine + H2O => diphosphate + NAD(+) + AMP + H(+) + L-glutamate [cytoplasm]. Genes: peg.3593
- UDP-N-acetylmuramoyl-L-alanyl-D-glutamate:(L)-meso-2,6-diaminoheptanedioate gamma-ligase (ADP-forming) (rxn02011): ATP + UDP-N-acetyl-alpha-D-muramoyl-L-alanyl-D-glutamate + meso-2,6-diaminopimelate => ADP + UDP-N-acetyl-alpha-D-muramoyl-L-alanyl-gamma-D-glutamyl-meso-2,6-diaminopimelate + H(+) + phosphate [cytoplasm]. Genes: peg.2541
- L-Citrulline:L-aspartate ligase (AMP-forming) (rxn01434): diphosphate + AMP + Argininosuccinic acid <=> L-aspartate + ATP + L-citrulline [cytoplasm]. Genes: peg.128
- Undecaprenyl-diphospho-N-acetylmuramoyl-(N-acetylglucosamine)-L-alanyl-gamma-D-glutamyl-L-lysyl-D-alanyl-D-alanine:ammonia ligase (ADP-forming) (rxn03407): beta-D-GlcNAc-(1->4)-Mur2Ac(oyl-L-Ala-gamma-D-Glu-L-Lys-D-Ala-D-Ala)-di-trans,octa-cis-undecaprenyl diphosphate + ATP + NH4(+) => ADP + beta-D-GlcNAc-(1->4)-Mur2Ac(oyl-L-Ala-D-isoglutaminyl-L-Lys-D-Ala-D-Ala)-di-trans,octa-cis-undecaprenyl diphosphate + H(+) + phosphate [cytoplasm]. Genes: peg.1956
- UDP-N-acetylmuramoyl-L-alanine:D-glutamate ligase(ADP-forming) (rxn02008): ATP + D-glutamate + UDP-N-acetyl-alpha-D-muramoyl-L-alanine => ADP + UDP-N-acetyl-alpha-D-muramoyl-L-alanyl-D-glutamate + H(+) + phosphate [cytoplasm]. Genes: peg.2539
- R05225 (rxn03540): 4 ADP + adenosylcob(III)yrate + 4 H(+) + 4 L-glutamate + 4 phosphate <=> 4 ATP + adenosylcob(III)yrinate a,c-diamide + 4 L-glutamine + 4 H2O [cytoplasm]. Genes: peg.1739 or peg.2671
- 1-(5-Phosphoribosyl)-5-amino-4-carboxyimidazole:L-aspartate ligase (ADP-forming) (rxn03147): L-aspartate + ATP + 5-amino-1-(5-phospho-D-ribosyl)imidazole-4-carboxylate => (2S)-2-[5-amino-1-(5-phospho-beta-D-ribosyl)imidazole-4-carboxamido]succinate + ADP + 2 H(+) + phosphate [cytoplasm]. Genes: peg.2474
- IMP:L-aspartate ligase (GDP-forming) (rxn00838): IMP + GTP + L-aspartate + 2 H(+) => GDP + N6-(1,2-Dicarboxyethyl)-AMP + phosphate [cytoplasm]. Genes: peg.3077
- L-aspartate:ammonia ligase (AMP-forming) (rxn00340): L-aspartate + ATP + NH4(+) => L-asparagine + diphosphate + AMP + H(+) [cytoplasm]
- hydrogen-carbonate:L-glutamine amido-ligase (ADP-forming, carbamate-phosphorylating) (rxn00414): hydrogencarbonate + 2 ATP + L-glutamine + H2O => 2 ADP + carbamoyl phosphate + 2 H(+) + L-glutamate + phosphate [cytoplasm]. Genes: peg.2810 and peg.2874
- 7,8-Diaminononanoate:carbon-dioxide cyclo-ligase (rxn02277): (7R,8S)-7,8-diammoniononanoate + ATP + CO2 => (4R,5S)-dethiobiotin + ADP + 3 H(+) + phosphate [cytoplasm]. Genes: peg.1566

Group: Ligases: forming carbon-nitrogen bonds (EC 6.3)
